MapMan bin: Carbohydrate metabolism > fermentation > acetic acid biosynthesis
Species: Beta vulgaris subsp. vulgaris
Database: MapMan bin assignment (MapMan store resource 534)
Identifier: 3.11.1
Parent bin: Carbohydrate metabolism > fermentation
Child terms with annotated genes: Carbohydrate metabolism > fermentation > acetic acid biosynthesis > pyruvate decarboxylase (PDC) (2); Carbohydrate metabolism > fermentation > acetic acid biosynthesis > alcohol dehydrogenase (ADH) (3); Carbohydrate metabolism > fermentation > acetic acid biosynthesis > aldehyde dehydrogenase (ALDH2B) (4)

Carbohydrate metabolism > fermentation > acetic acid biosynthesis > pyruvate decarboxylase (PDC) (2):
bv5_103060_njpg bv8_181940_xsra

Carbohydrate metabolism > fermentation > acetic acid biosynthesis > alcohol dehydrogenase (ADH) (3):
bv7_167240_pyex, bv1_010750_sghe, bv1_010740_erzt

Carbohydrate metabolism > fermentation > acetic acid biosynthesis > aldehyde dehydrogenase (ALDH2B) (4):
bv5_116750_zqhy, bv6_149060_fmfu, bv6_149040_dgrz, bv6_149050_oaiy
